DNA replication in Flavobacterium cellulosilyticum

Class: Genetic information processing. Proteins placed by automatic annotation (unreviewed entries).

Member: ribonucleoside-diphosphate reductase (EC 1.17.4.1). Genes: E0F76_00830 (A0A4R5CNY4)
  a 2'-deoxyribonucleoside 5'-diphosphate + [thioredoxin]-disulfide + H2O = a ribonucleoside 5'-diphosphate + [thioredoxin]-dithiol [RHEA:23252]
Other members. Genes: E0F76_00825 (A0A4R5CLN6)
